Organism: Caldicellulosiruptor acetigenus I77R1B. Proteins placed by automatic annotation (unreviewed entries).

Other members. Genes: Calkr_2445 (E4S7Y0)

Pathway: UDP-alpha-D-xylose biosynthesis (nucleotide-sugar biosynthesis) in Caldicellulosiruptor acetigenus I77R1B.
